KBase model GCF_000306725.1: Reactions with no subsystem
Organism: Methanolobus psychrophilus R15
150 reactions and 73 genes.

1. FACOAL160(ISO), EC 6.2.1.3
   ATP + CoA + fa6 → PPi + AMP + fa6coa  (cytosol)
   Genes: MPSY_RS00305

2. citrate hydroxymutase, EC 4.2.1.3
   Citrate ⇌ Isocitrate  (cytosol)
   Genes: MPSY_RS00590
   KEGG R01324

3. DNA replication
   → DNA replication  (cytosol)
   Genes: MPSY_RS07120 and MPSY_RS13330 and MPSY_RS03435 and MPSY_RS13335 and MPSY_RS07115 and MPSY_RS08375 and MPSY_RS03725 and MPSY_RS03890 and MPSY_RS07125 and MPSY_RS00745

4. GramNegativeBiomass auto biomass
   35.5403 H2O + 40.1102 ATP + 0.00309647 NAD + 0.00309647 NADP + 0.00309647 CoA + 0.00309647 FAD + 0.00309647 Pyridoxal phosphate + 0.00309647 S-Adenosyl-L-methionine + 0.219088 L-Glutamate + 0.00309647 Heme + 0.00309647 Mn2+ + 0.50987 Glycine + 0.00309647 Zn2+ + 0.427934 L-Alanine + 0.135407 GTP + 0.285438 L-Lysine + 0.200831 L-Aspartate + 0.00309647 GSH + 0.00309647 Sulfate + 0.246697 L-Arginine + 0.0841036 CTP + 0.219088 L-Glutamine + 0.179456 L-Serine + 0.00309647 TPP + 0.00309647 Cu2+ + 0.127801 L-Methionine + 0.0908319 UTP + 0.00309647 Ca2+ + 0.0472019 L-Tryptophan + 0.154519 L-Phenylalanine + 0.120677 L-Tyrosine + 0.0761465 L-Cysteine + 0.00309647 Tetrahydrofolate + 0.00309647 Cl- + 0.375389 L-Leucine + 0.0177519 dATP + 0.00309647 Putrescine + 0.0792636 L-Histidine + 0.184355 L-Proline + 0.200831 L-Asparagine + 0.00309647 Co2+ + 0.352233 L-Valine + 0.211073 L-Threonine + 0.00309647 Calomide + 0.00309647 10-Formyltetrahydrofolate + 0.00309647 K+ + 0.00309647 Riboflavin + 0.0142912 dGTP + 0.00309647 Mg + 0.00309647 Spermidine + 0.241799 L-Isoleucine + 0.00309647 5-Methyltetrahydrofolate + 0.0142912 dCTP + 0.0177519 TTP + 0.00309647 Siroheme + 0.0250106 Bactoprenyl diphosphate + 0.00309647 Fe2+ + 0.00309647 fe3 + 0.00309647 ACP + 0.00309647 2-Demethylmenaquinone 8 + 0.0250106 core oligosaccharide lipid A + 0.00309647 Menaquinone 8 + 0.010648 phosphatidylethanolamine dioctadecanoyl + 0.010648 Phosphatidylglycerol dioctadecanoyl + 0.00309647 Ubiquinone-8 + 0.0250106 Peptidoglycan polymer (n subunits) + 0.010648 Diisoheptadecanoylphosphatidylethanolamine + 0.010648 Dianteisoheptadecanoylphosphatidylethanolamine + 0.010648 Diisoheptadecanoylphosphatidylglycerol + 0.010648 Dianteisoheptadecanoylphosphatidylglycerol + 0.010648 Stearoylcardiolipin (B. subtilis) + 0.010648 Isoheptadecanoylcardiolipin (B. subtilis) + 0.010648 Anteisoheptadecanoylcardiolipin (B. subtilis) + Protein biosynthesis + DNA replication + RNA transcription → 40 ADP + 39.9969 Phosphate + 0.484604 PPi + 40 H+ + 0.00309647 Dimethylbenzimidazole + 0.00309647 Cobinamide + Biomass + 0.00309647 apo-ACP + 0.0250106 Peptidoglycan polymer (n-1 subunits)  (cytosol)

5. Peptidoglycan subunit synthesis
   Undecaprenyl-diphospho-N-acetylmuramoyl--N-acetylglucosamine-L-ala-D-glu-meso-2-6-diaminopimeloyl-D-ala-D-ala + Peptidoglycan polymer (n-1 subunits) → Bactoprenyl diphosphate + Peptidoglycan polymer (n subunits)  (cytosol)

6. isohexadecanoyl-CDPdiacylglycerol-serine O-phosphatidyltransferase, EC 2.7.8.8
   L-Serine + CDP-1,2-diisohexadecanoylglycerol → CMP + 2 H+ + Diisohexadecanoylphosphatidylserine  (cytosol)
   Genes: MPSY_RS10870

7. aminopeptidase, EC 3.4.13.18
   H2O + gly-asp-L ⇌ Glycine + L-Aspartate  (cytosol)
   Genes: MPSY_RS08915 or MPSY_RS14385 or MPSY_RS02050

8. Gly-Phe aminopeptidase, EC 3.4.11.2
   H2O + Gly-Phe ⇌ Glycine + L-Phenylalanine  (cytosol)
   Genes: MPSY_RS08915 or MPSY_RS14385 or MPSY_RS02050

9. aminopeptidase, EC 3.4.13.18
   H2O + L-alanylglycine ⇌ Glycine + L-Alanine  (cytosol)
   Genes: MPSY_RS08915 or MPSY_RS14385 or MPSY_RS02050

10. Gly-Try aminopeptidase, EC 3.4.11.2
   H2O + Gly-Tyr ⇌ Glycine + L-Tyrosine  (cytosol)
   Genes: MPSY_RS08915 or MPSY_RS14385 or MPSY_RS02050

11. aminopeptidase, EC 3.4.13.18
   H2O + Gly-Gln ⇌ Glycine + L-Glutamine  (cytosol)
   Genes: MPSY_RS08915 or MPSY_RS14385 or MPSY_RS02050

12. Gly-Cys aminopeptidase, EC 3.4.11.2
   H2O + Gly-Cys ⇌ Glycine + L-Cysteine  (cytosol)
   Genes: MPSY_RS08915 or MPSY_RS14385 or MPSY_RS02050

13. methionyl aminopeptidase
   H2O + gly-glu-L ⇌ L-Glutamate + Glycine  (cytosol)
   Genes: MPSY_RS08915 or MPSY_RS14385 or MPSY_RS02050

14. methionyl aminopeptidase
   H2O + ala-L-glu-L ⇌ L-Glutamate + L-Alanine  (cytosol)
   Genes: MPSY_RS08915 or MPSY_RS14385 or MPSY_RS02050

15. 4-Hydroxy-L-glutamate:2-oxoglutarate aminotransferase, EC 2.6.1.23
   2-Oxoglutarate + 4-Hydroxy-L-glutamate ⇌ L-Glutamate + 4-Hydroxy-2-oxoglutarate  (cytosol)
   Genes: MPSY_RS13120 and MPSY_RS07610 and MPSY_RS13635 and MPSY_RS10860
   KEGG R03266

16. methionyl aminopeptidase
   H2O + ala-L-Thr-L ⇌ L-Alanine + L-Threonine  (cytosol)
   Genes: MPSY_RS08915 or MPSY_RS14385 or MPSY_RS02050

17. aminopeptidase, EC 3.4.13.18
   H2O + Ala-Gln ⇌ L-Alanine + L-Glutamine  (cytosol)
   Genes: MPSY_RS08915 or MPSY_RS14385 or MPSY_RS02050

18. aminopeptidase, EC 3.4.13.18
   H2O + ala-L-asp-L ⇌ L-Alanine + L-Aspartate  (cytosol)
   Genes: MPSY_RS08915 or MPSY_RS14385 or MPSY_RS02050

19. aminopeptidase, EC 3.4.13.18
   H2O + Ala-His ⇌ L-Alanine + L-Histidine  (cytosol)
   Genes: MPSY_RS08915 or MPSY_RS14385 or MPSY_RS02050

20. methionyl aminopeptidase
   H2O + H+ + met-L-ala-L ⇌ L-Alanine + L-Methionine  (cytosol)
   Genes: MPSY_RS08915 or MPSY_RS14385 or MPSY_RS02050

21. aminopeptidase, EC 3.4.13.18
   H2O + Gly-Met ⇌ Glycine + L-Methionine  (cytosol)
   Genes: MPSY_RS08915 or MPSY_RS14385 or MPSY_RS02050

22. Gly-Leu aminopeptidase, EC 3.4.11.2
   H2O + Gly-Leu ⇌ Glycine + L-Leucine  (cytosol)
   Genes: MPSY_RS08915 or MPSY_RS14385 or MPSY_RS02050

23. methionyl aminopeptidase
   H2O + gly-asn-L ⇌ Glycine + L-Asparagine  (cytosol)
   Genes: MPSY_RS08915 or MPSY_RS14385 or MPSY_RS02050

24. isopentadecanoyl-CDPdiacylglycerol:sn-glycerol-3-phosphate 3-phosphatidyltransferase, EC 2.7.8.5
   Glycerol-3-phosphate + CDP-1,2-diisopentadecanoylglycerol ⇌ CMP + Diisopentadecanoylphosphatidylglycerophosphate  (cytosol)
   Genes: MPSY_RS10825 and MPSY_RS01940

25. isotetradecanoyl-CDPdiacylglycerol-serine O-phosphatidyltransferase, EC 2.7.8.8
   L-Serine + CDP-1,2-diisotetradecanoylglycerol → CMP + 2 H+ + Diisotetradecanoylphosphatidylserine  (cytosol)
   Genes: MPSY_RS10870

26. Methyltransferase, EC 2.1.1.-
   S-Adenosyl-homocysteine + H+ + 5-Methyltetrahydropteroyltri-L-glutamate ⇌ S-Adenosyl-L-methionine + Tetrahydropteroyltri-L-glutamate  (cytosol)
   Genes: MPSY_RS08310

27. Spermidine synthase
   S-Adenosyl-L-methionine + Putrescine → CO2 + 5-Methylthioadenosine + Spermidine  (cytosol)

28. S-Adenosyl-L-methionine hydrolase, EC 3.3.1.2
   H+ + 5-Methylthioadenosine + L-Homoserine → H2O + S-Adenosyl-L-methionine  (cytosol)
   KEGG R00175

29. anteisopentadecanoyl-CDPdiacylglycerol-serine O-phosphatidyltransferase, EC 2.7.8.8
   L-Serine + CDP-1,2-dianteisopentadecanoylglycerol → CMP + 2 H+ + Dianteisopentadecanoylphosphatidylserine  (cytosol)
   Genes: MPSY_RS10870

30. 8-methyl-3-oxo-nonanoyl-ACP:NADP+ oxidoreductase, EC 1.1.1.0
   NADPH + H+ + 8-methyl-3-oxo-nonanoyl-ACP ⇌ NADP + 8-methyl-3-hydroxy-nonanoyl-ACP  (cytosol)
   Genes: MPSY_RS01305

31. 2-Acetolactate carboxy-lyase, EC 4.1.1.5
   H+ + ALCTT → CO2 + ACTN  (cytosol)
   Genes: MPSY_RS00235
   KEGG R02947

32. NAD kinase (dTTP), EC 2.7.1.23
   NAD + TTP ⇌ NADP + H+ + dTDP  (cytosol)
   Genes: MPSY_RS13555

33. methionyl aminopeptidase
   H2O + gly-pro-L → Glycine + L-Proline  (cytosol)
   Genes: MPSY_RS08915 or MPSY_RS14385 or MPSY_RS02050

34. FACOAL150(anteiso), EC 6.2.1.3
   ATP + CoA + fa4 → PPi + AMP + fa4coa  (cytosol)
   Genes: MPSY_RS00305

35. 3-Hydroxyoctodecanoyl-ACP:NADP+ oxidoreductase, EC 1.1.1.0
   NADPH + H+ + 3-Oxooctodecanoyl-ACP ⇌ NADP + 3-Hydroxyoctodecanoyl-ACP  (cytosol)
   Genes: MPSY_RS01305

36. anteisopentadecanoyl-CDPdiacylglycerol:sn-glycerol-3-phosphate 3-phosphatidyltransferase, EC 2.7.8.5
   Glycerol-3-phosphate + CDP-1,2-dianteisopentadecanoylglycerol ⇌ CMP + Dianteisopentadecanoylphosphatidylglycerophosphate  (cytosol)
   Genes: MPSY_RS10825 and MPSY_RS01940

37. pyruvate ferredoxin oxidoreductase, EC 1.2.7.1
   CO2 + Acetyl-CoA + H+ + Reducedferredoxin ⇌ CoA + Pyruvate + Oxidizedferredoxin  (cytosol)
   Genes: MPSY_RS08250 or MPSY_RS08235 or MPSY_RS08240 or MPSY_RS08245

38. 2-Acetolactate pyruvate-lyase (carboxylating), EC 2.2.1.6
   TPP + ALCTT ⇌ Pyruvate + 2-Hydroxyethyl-ThPP  (cytosol)
   Genes: MPSY_RS03415 and MPSY_RS12800 and MPSY_RS03420
   KEGG R03050

39. (S)-2-Aceto-2-hydroxybutanoate pyruvate-lyase (carboxylating), EC 2.2.1.6
   2-Oxobutyrate + 2-Hydroxyethyl-ThPP ⇌ TPP + 2-Aceto-2-hydroxybutanoate  (cytosol)
   Genes: MPSY_RS03415 and MPSY_RS12800 and MPSY_RS03420
   KEGG R04673

40. NCAIR synthetase and NCAIR mutase
   ATP + H2CO3 + AIR → ADP + Phosphate + H+ + 5'-Phosphoribosyl-4-carboxy-5-aminoimidazole  (cytosol)
   Genes: MPSY_RS12940

41. 4-methyl-3-oxo-pentanoyl-ACP:NADP+ oxidoreductase, EC 1.1.1.0
   NADPH + H+ + 4-methyl-3-oxo-pentanoyl-ACP ⇌ NADP + 4-methyl-3-hydroxy-pentanoyl-ACP  (cytosol)
   Genes: MPSY_RS01305

42. 10-methyl-3-oxo-undecanoyl-ACP:NADP+ oxidoreductase, EC 1.1.1.0
   NADPH + H+ + 10-methyl-3-oxo-undecanoyl-ACP ⇌ NADP + 10-methyl-3-hydroxy-undecanoyl-ACP  (cytosol)
   Genes: MPSY_RS01305

43. 4-amino-5-hydroxymethyl-2-methylpyrimidine synthetase
   H2O + AIR ⇌ 0.5 O2 + Phosphate + H+ + Glycolaldehyde + Toxopyrimidine  (cytosol)
   Genes: MPSY_RS07100 and MPSY_RS08480 and MPSY_RS03445

44. Ethanolamine:oxygen oxidoreductase (deaminating), EC 1.4.3.8
   NH3 + H2O2 + Glycolaldehyde → H2O + O2 + Aminoethanol  (cytosol)
   KEGG R01469

45. RNA transcription
   → RNA transcription  (cytosol)
   Genes: MPSY_RS10940 and MPSY_RS04090

46. isohexadecanoyl-CDPdiacylglycerol:sn-glycerol-3-phosphate 3-phosphatidyltransferase, EC 2.7.8.5
   Glycerol-3-phosphate + CDP-1,2-diisohexadecanoylglycerol ⇌ CMP + Diisohexadecanoylphosphatidylglycerophosphate  (cytosol)
   Genes: MPSY_RS10825 and MPSY_RS01940

47. aminopeptidase, EC 3.4.13.18
   H2O + Ala-Leu → L-Alanine + L-Leucine  (cytosol)
   Genes: MPSY_RS08915 or MPSY_RS14385 or MPSY_RS02050

48. FACOAL170(anteiso), EC 6.2.1.3
   ATP + CoA + fa12 → PPi + AMP + fa12coa  (cytosol)
   Genes: MPSY_RS00305

49. anteisoheptadecanoyl-1-acylglycerol-3-phosphate O-acyltransferase, EC 2.3.1.51
   fa12coa + 1-anteisoheptadecanoyl-sn-glycerol 3-phosphate → CoA + H+ + 1,2-dianteisoheptadecanoyl-sn-glycerol 3-phosphate  (cytosol)

50. anteisoheptadecanoyl-phosphatidate cytidylyltransferase, EC 2.7.7.41
   CTP + 1,2-dianteisoheptadecanoyl-sn-glycerol 3-phosphate → PPi + H+ + CDP-1,2-dianteisoheptadecanoylglycerol  (cytosol)

51. anteisoheptadecanoyl-CDPdiacylglycerol-serine O-phosphatidyltransferase, EC 2.7.8.8
   L-Serine + CDP-1,2-dianteisoheptadecanoylglycerol → CMP + 2 H+ + Dianteisoheptadecanoylphosphatidylserine  (cytosol)
   Genes: MPSY_RS10870

52. anteisoheptadecanoyl-phosphatidylserine decarboxylase, EC 4.1.1.65
   2 H+ + Dianteisoheptadecanoylphosphatidylserine → CO2 + Dianteisoheptadecanoylphosphatidylethanolamine  (cytosol)

53. anteisoheptadecanoyl-CDPdiacylglycerol:sn-glycerol-3-phosphate 3-phosphatidyltransferase, EC 2.7.8.5
   Glycerol-3-phosphate + CDP-1,2-dianteisoheptadecanoylglycerol ⇌ CMP + Dianteisoheptadecanoylphosphatidylglycerophosphate  (cytosol)
   Genes: MPSY_RS10825 and MPSY_RS01940

54. anteisoheptadecanoyl-Phosphatidylglycerophosphate phosphohydrolase, EC 3.1.3.27
   H2O + Dianteisoheptadecanoylphosphatidylglycerophosphate → Phosphate + H+ + Dianteisoheptadecanoylphosphatidylglycerol  (cytosol)

55. anteisoheptadecanoyl-cardiolipin synthase
   2 Dianteisoheptadecanoylphosphatidylglycerol → Glycerol + Anteisoheptadecanoylcardiolipin (B. subtilis)  (cytosol)

56. anteisoheptadecanoyl-glycerol-3-phosphate O-acyltransferase, EC 2.3.1.15
   Glycerol-3-phosphate + fa12coa → CoA + 1-anteisoheptadecanoyl-sn-glycerol 3-phosphate  (cytosol)

57. Protein biosynthesis
   → Protein biosynthesis  (cytosol)
   Genes: MPSY_RS09535 and MPSY_RS12615 and MPSY_RS12680 and MPSY_RS06175 and MPSY_RS06185 and MPSY_RS01220 and MPSY_RS06180 and MPSY_RS09770 and MPSY_RS05565 and MPSY_RS09765 and MPSY_RS12410 and MPSY_RS11135 and MPSY_RS00210 and MPSY_RS07825 and MPSY_RS07700 and MPSY_RS10930 and MPSY_RS10085

58. 14-methyl-3-oxo-pentadecanoyl-ACP:NADP+ oxidoreductase, EC 1.1.1.0
   NADPH + H+ + 14-methyl-3-oxo-pentadecanoyl-ACP ⇌ NADP + 14-methyl-3-hydroxy-pentadecanoyl-ACP  (cytosol)
   Genes: MPSY_RS01305

59. 2-Acetolactate methylmutase, EC 5.4.99.3
   ALCTT ⇌ 2-Oxo-3-hydroxyisovalerate  (cytosol)
   Genes: MPSY_RS03425
   KEGG R03052

60. rxn04132
   H2O + 5-Hydroxyisourate → CO2 + H+ + (R)-Allantoin  (cytosol)
   KEGG R06063

61. D-mannose-6-phosphate aldose-ketose-isomerase, EC 5.3.1.8
   D-mannose-6-phosphate ⇌ D-fructose-6-phosphate  (cytosol)
   Genes: MPSY_RS01825 and MPSY_RS06750 and MPSY_RS11105
   KEGG R00772

62. D-glucose-6-phosphate aldose-ketose-isomerase, EC 5.3.1.9
   D-glucose-6-phosphate ⇌ D-fructose-6-phosphate  (cytosol)
   Genes: MPSY_RS10115
   KEGG R00771

63. FACOAL140(ISO), EC 6.2.1.3
   ATP + CoA + fa1 → PPi + AMP + fa1coa  (cytosol)
   Genes: MPSY_RS00305

64. isopentadecanoyl-CDPdiacylglycerol-serine O-phosphatidyltransferase, EC 2.7.8.8
   L-Serine + CDP-1,2-diisopentadecanoylglycerol → CMP + 2 H+ + Diisopentadecanoylphosphatidylserine  (cytosol)
   Genes: MPSY_RS10870

65. malonate carboxy-lyase (biotin-independent/biotin-dependent), EC 4.1.1.88, 4.1.1.89
   H+ + Malonate → CO2 + Acetate  (cytosol)
   Genes: MPSY_RS04355
   KEGG R09483

66. FACOAL170(ISO), EC 6.2.1.3
   ATP + CoA + fa11 → PPi + AMP + fa11coa  (cytosol)
   Genes: MPSY_RS00305

67. isoheptadecanoyl-1-acylglycerol-3-phosphate O-acyltransferase, EC 2.3.1.51
   fa11coa + 1-isoheptadecanoyl-sn-glycerol 3-phosphate → CoA + H+ + 1,2-diisoheptadecanoyl-sn-glycerol 3-phosphate  (cytosol)

68. isoheptadecanoyl-phosphatidate cytidylyltransferase, EC 2.7.7.41
   CTP + 1,2-diisoheptadecanoyl-sn-glycerol 3-phosphate → PPi + H+ + CDP-1,2-diisoheptadecanoylglycerol  (cytosol)

69. isoheptadecanoyl-CDPdiacylglycerol-serine O-phosphatidyltransferase, EC 2.7.8.8
   L-Serine + CDP-1,2-diisoheptadecanoylglycerol → CMP + 2 H+ + Diisoheptadecanoylphosphatidylserine  (cytosol)
   Genes: MPSY_RS10870

70. isoheptadecanoyl-phosphatidylserine decarboxylase, EC 4.1.1.65
   2 H+ + Diisoheptadecanoylphosphatidylserine → CO2 + Diisoheptadecanoylphosphatidylethanolamine  (cytosol)

71. isoheptadecanoyl-CDPdiacylglycerol:sn-glycerol-3-phosphate 3-phosphatidyltransferase, EC 2.7.8.5
   Glycerol-3-phosphate + CDP-1,2-diisoheptadecanoylglycerol ⇌ CMP + Diisoheptadecanoylphosphatidylglycerophosphate  (cytosol)
   Genes: MPSY_RS10825 and MPSY_RS01940

72. isoheptadecanoyl-Phosphatidylglycerophosphate phosphohydrolase, EC 3.1.3.27
   H2O + Diisoheptadecanoylphosphatidylglycerophosphate → Phosphate + H+ + Diisoheptadecanoylphosphatidylglycerol  (cytosol)

73. isoheptadecanoyl-cardiolipin synthase
   2 Diisoheptadecanoylphosphatidylglycerol → Glycerol + Isoheptadecanoylcardiolipin (B. subtilis)  (cytosol)

74. isoheptadecanoyl-glycerol-3-phosphate O-acyltransferase, EC 2.3.1.15
   Glycerol-3-phosphate + fa11coa → CoA + 1-isoheptadecanoyl-sn-glycerol 3-phosphate  (cytosol)

75. FACOAL150(ISO), EC 6.2.1.3
   ATP + CoA + fa3 → PPi + AMP + fa3coa  (cytosol)
   Genes: MPSY_RS00305

76. Dihydrolipoamide:NAD+ oxidoreductase, EC 1.8.1.4
   NAD + Dihydrolipoamide ⇌ NADH + H+ + Lipoamide  (cytosol)
   Genes: MPSY_RS08470
   KEGG R01698

77. Formylmethanofuran:(NAD) oxidoreductase, EC 1.2.99.5
   H2O + NAD + Formylmethanofuran → NADH + CO2 + Methanofuran  (cytosol)
   Genes: (MPSY_RS12905 and MPSY_RS13805) or (MPSY_RS12890 and MPSY_RS12900 and MPSY_RS12895)

78. 6-methyl-3-oxo-heptanoyl-ACP:NADP+ oxidoreductase, EC 1.1.1.0
   NADPH + H+ + 6-methyl-3-oxo-heptanoyl-ACP ⇌ NADP + 6-methyl-3-hydroxy-heptanoyl-ACP  (cytosol)
   Genes: MPSY_RS01305

79. 1,4-alpha-glucan-branching enzyme
   Phosphate + Glycogen ⇌ Glucose-1-phosphate + glycogen(n-1)  (cytosol)
   Genes: MPSY_RS03150

80. rxn04133
   H2O + 5-Hydroxyisourate → CO2 + H+ + Allantoin  (cytosol)
   KEGG R06064

81. Acetamide amidohydrolase, EC 3.5.1.4
   H2O + Acetamide → NH3 + Acetate  (cytosol)
   Genes: MPSY_RS05575
   KEGG R00321

82. isotetradecanoyl-CDPdiacylglycerol:sn-glycerol-3-phosphate 3-phosphatidyltransferase, EC 2.7.8.5
   Glycerol-3-phosphate + CDP-1,2-diisotetradecanoylglycerol ⇌ CMP + Diisotetradecanoylphosphatidylglycerophosphate  (cytosol)
   Genes: MPSY_RS10825 and MPSY_RS01940

83. 12-methyl-3-oxo-tridecanoyl-ACP:NADP+ oxidoreductase, EC 1.1.1.0
   NADPH + H+ + 12-methyl-3-oxo-tridecanoyl-ACP ⇌ NADP + 12-methyl-3-hydroxy-tridecanoyl-ACP  (cytosol)
   Genes: MPSY_RS01305

84. coproporphyrinogen oxidase
   2 O2 + 2 H+ + CoproporphyrinogenIII → 2 CO2 + 2 H2O2 + ProtoporphyrinogenIX  (cytosol)

85. 2-octaprenyl-6-methoxyphenol hydroxylase
   O2 + 2-Octaprenyl-6-methoxyphenol → H2O + 2-Octaprenyl-6-methoxy-1,4-benzoquinone  (cytosol)

86. 2-octaprenylphenol hydroxylase
   O2 + 2 2-Octaprenylphenol → 2 2-Octaprenyl-6-hydroxyphenol  (cytosol)

87. 4-hydroxy-benzyl-alcohol dehydrogenase
   NAD + 4-Hydroxy-benzylalcohol → NADH + H+ + p-Hydroxybenzaldehyde  (cytosol)

88. Nitrogen:(NAD) oxidoreductase (N2O-forming), EC 1.7.99.6
   H2O + NAD + N2 → NADH + H+ + Nitrous oxide  (cytosol)

89. rxn12008, EC 2.5.1.-
   Isopentenyldiphosphate + all-trans-Heptaprenyl diphosphate → PPi + H+ + Farnesylfarnesylgeraniol  (cytosol)
   KEGG R05611

90. 2-dehydropantoate formaldehyde-lyase (3-methyl-2-oxobutanoate-forming), EC 2.1.2.11, 4.1.2.12
   Formaldehyde + 3-Methyl-2-oxobutanoate → 2-Dehydropantoate  (cytosol)
   KEGG R01216

91. stearoyl-1-acylglycerol-3-phosphate O-acyltransferase, EC 2.3.1.51
   H+ + strcoa + 1-octadecanoyl-sn-glycerol 3-phosphate → CoA + 1,2-dioctadecanoyl-sn-glycerol 3-phosphate  (cytosol)

92. sulphite reductase, EC 1.8.7.1
   6 H+ + Sulfite + 3 Reducedferredoxin → 3 H2O + H2S + 3 Oxidizedferredoxin  (cytosol)

93. Nucleoside triphosphatase
   3 Phosphate + 3 H+ + Guanosine → 3 H2O + GTP  (cytosol)

94. (3R)-3-Hydroxypalmitoyl-[acyl-carrier-protein] hydro-lyase
   H2O + Tetradecenoyl-ACP → HMA  (cytosol)

95. stearoyl-cardiolipin synthase
   2 Phosphatidylglycerol dioctadecanoyl → Glycerol + Stearoylcardiolipin (B. subtilis)  (cytosol)

96. 13-methyl-3-oxo-tetra-decanoyl-ACP:NADP+ oxidoreductase, EC 1.1.1.0
   NADPH + H+ + 13-methyl-3-oxo-tetra-decanoyl-ACP ⇌ NADP + 13-methyl-3-hydroxy-tetra-decanoyl-ACP  (cytosol)
   Genes: MPSY_RS01305

97. 13-methyl-3-hydroxy-tetra-decanoyl-ACP hydro-lyase, EC 4.2.1.0
   13-methyl-3-hydroxy-tetra-decanoyl-ACP → H2O + 13-methyl-trans-tetra-dec-2-enoyl-ACP  (cytosol)

98. 13-methyl-trans-tetra-dec-2-enoyl-ACP:NAD+ oxidoreductase (A-specific), EC 1.3.1.0
   NADH + H+ + 13-methyl-trans-tetra-dec-2-enoyl-ACP → NAD + 13-methyl-tetra-decanoyl-ACP  (cytosol)

99. 13-methyl-tetra-decanoyl-ACP:malonyl-[acyl-carrier-protein] C-acyltransferase (decarboxylating), EC 2.3.1.0
   Malonyl-acyl-carrierprotein- + 13-methyl-tetra-decanoyl-ACP → CO2 + ACP + 15-methyl-3-oxo-hexa-decanoyl-ACP  (cytosol)

100. 3-methylbutanoyl-CoA:[acyl-carrier-protein] transferase, EC 2.3.1.0
   Isovaleryl-CoA + ACP → CoA + H+ + isovaleryl-ACP  (cytosol)

101. 3-methylbutanoyl-ACP:malonyl-[acyl-carrier-protein] C-acyltransferase (decarboxylating), EC 2.3.1.0
   Malonyl-acyl-carrierprotein- + isovaleryl-ACP → CO2 + ACP + 5-methyl-3-oxo-hexanoyl-ACP  (cytosol)

102. 2-methylbutanoyl-CoA:[acyl-carrier-protein] transferase, EC 2.3.1.0
   2-Methylbutyryl-CoA + ACP → CoA + H+ + 2-methylbutyryl-ACP  (cytosol)

103. 4-methyl-3-oxo-hexanoyl-ACP:malonyl-[acyl-carrier-protein] C-acyltransferase (decarboxylating), EC 2.3.1.0
   Malonyl-acyl-carrierprotein- + 2-methylbutyryl-ACP → CO2 + ACP + 4-methyl-3-oxo-hexanoyl-ACP  (cytosol)

104. [Acyl-carrier-protein] acetyltransferase
   Myristoyl-CoA + ACP → CoA + Myristoyl-ACP  (cytosol)

105. 4-methyl-3-oxo-hexanoyl-ACP:NADP+ oxidoreductase, EC 1.1.1.0
   NADPH + H+ + 4-methyl-3-oxo-hexanoyl-ACP ⇌ NADP + 4-methyl-3-hydroxy-hexanoyl-ACP  (cytosol)
   Genes: MPSY_RS01305

106. 4-methyl-3-hydroxy-hexanoyl-ACP hydro-lyase, EC 4.2.1.0
   4-methyl-3-hydroxy-hexanoyl-ACP → H2O + 4-methyl-trans-hex-2-enoyl-ACP  (cytosol)

107. 4-methyl-trans-hex-2-enoyl-ACP:NAD+ oxidoreductase (A-specific), EC 1.3.1.0
   NADH + H+ + 4-methyl-trans-hex-2-enoyl-ACP → NAD + 4-methyl-hexanoyl-ACP  (cytosol)

108. 4-methyl-hexanoyl-ACP:malonyl-[acyl-carrier-protein] C-acyltransferase (decarboxylating), EC 2.3.1.0
   Malonyl-acyl-carrierprotein- + 4-methyl-hexanoyl-ACP → CO2 + ACP + 6-methyl-3-oxo-octanoyl-ACP  (cytosol)

109. 6-methyl-3-oxo-octanoyl-ACP:NADP+ oxidoreductase, EC 1.1.1.0
   NADPH + H+ + 6-methyl-3-oxo-octanoyl-ACP ⇌ NADP + 6-methyl-3-hydroxy-octanoyl-ACP  (cytosol)
   Genes: MPSY_RS01305

110. 6-methyl-3-hydroxy-octanoyl-ACP hydro-lyase, EC 4.2.1.0
   6-methyl-3-hydroxy-octanoyl-ACP → H2O + 6-methyl-trans-oct-2-enoyl-ACP  (cytosol)

111. 6-methyl-trans-oct-2-enoyl-ACP:NAD+ oxidoreductase (A-specific), EC 1.3.1.0
   NADH + H+ + 6-methyl-trans-oct-2-enoyl-ACP → NAD + 6-methyl-octanoyl-ACP  (cytosol)

112. 6-methyl-octanoyl-ACP:malonyl-[acyl-carrier-protein] C-acyltransferase (decarboxylating), EC 2.3.1.0
   Malonyl-acyl-carrierprotein- + 6-methyl-octanoyl-ACP → CO2 + ACP + 8-methyl-3-oxo-decanoyl-ACP  (cytosol)

113. 8-methyl-3-oxo-decanoyl-ACP:NADP+ oxidoreductase, EC 1.1.1.0
   NADPH + H+ + 8-methyl-3-oxo-decanoyl-ACP ⇌ NADP + 8-methyl-3-hydroxy-decanoyl-ACP  (cytosol)
   Genes: MPSY_RS01305

114. 8-methyl-3-hydroxy-decanoyl-ACP hydro-lyase, EC 4.2.1.0
   8-methyl-3-hydroxy-decanoyl-ACP → H2O + 8-methyl-trans-dec-2-enoyl-ACP  (cytosol)

115. 8-methyl-trans-dec-2-enoyl-ACP:NAD+ oxidoreductase (A-specific), EC 1.3.1.0
   NADH + H+ + 8-methyl-trans-dec-2-enoyl-ACP → NAD + 8-methyl-decanoyl-ACP  (cytosol)

116. 8-methyl-decanoyl-ACP:malonyl-[acyl-carrier-protein] C-acyltransferase (decarboxylating), EC 2.3.1.0
   Malonyl-acyl-carrierprotein- + 8-methyl-decanoyl-ACP → CO2 + ACP + 10-methyl-3-oxo-dodecanoyl-ACP  (cytosol)

117. 10-methyl-3-oxo-dodecanoyl-ACP:NADP+ oxidoreductase, EC 1.1.1.0
   NADPH + H+ + 10-methyl-3-oxo-dodecanoyl-ACP ⇌ NADP + 10-methyl-3-hydroxy-dodecanoyl-ACP  (cytosol)
   Genes: MPSY_RS01305

118. 10-methyl-3-hydroxy-dodecanoyl-ACP hydro-lyase, EC 4.2.1.0
   10-methyl-3-hydroxy-dodecanoyl-ACP → H2O + 10-methyl-trans-dodec-2-enoyl-ACP  (cytosol)

119. 10-methyl-trans-dodec-2-enoyl-ACP:NAD+ oxidoreductase (A-specific), EC 1.3.1.0
   NADH + H+ + 10-methyl-trans-dodec-2-enoyl-ACP → NAD + 10-methyl-dodecanoyl-ACP  (cytosol)

120. 10-methyl-dodecanoyl-ACP:malonyl-[acyl-carrier-protein] C-acyltransferase (decarboxylating), EC 2.3.1.0
   Malonyl-acyl-carrierprotein- + 10-methyl-dodecanoyl-ACP → CO2 + ACP + 12-methyl-3-oxo-tetra-decanoyl-ACP  (cytosol)

121. 12-methyl-3-oxo-tetra-decanoyl-ACP:NADP+ oxidoreductase, EC 1.1.1.0
   NADPH + H+ + 12-methyl-3-oxo-tetra-decanoyl-ACP ⇌ NADP + 12-methyl-3-hydroxy-tetra-decanoyl-ACP  (cytosol)
   Genes: MPSY_RS01305

122. 12-methyl-3-hydroxy-tetra-decanoyl-ACP hydro-lyase, EC 4.2.1.0
   12-methyl-3-hydroxy-tetra-decanoyl-ACP → H2O + 12-methyl-trans-tetra-dec-2-enoyl-ACP  (cytosol)

123. 12-methyl-trans-tetra-dec-2-enoyl-ACP:NAD+ oxidoreductase (A-specific), EC 1.3.1.0
   NADH + H+ + 12-methyl-trans-tetra-dec-2-enoyl-ACP → NAD + 12-methyl-tetra-decanoyl-ACP  (cytosol)

124. 12-methyl-tetra-decanoyl-ACP:malonyl-[acyl-carrier-protein] C-acyltransferase (decarboxylating), EC 2.3.1.0
   Malonyl-acyl-carrierprotein- + 12-methyl-tetra-decanoyl-ACP → CO2 + ACP + 14-methyl-3-oxo-hexa-decanoyl-ACP  (cytosol)

125. 14-methyl-3-oxo-hexa-decanoyl-ACP:NADP+ oxidoreductase, EC 1.1.1.0
   NADPH + H+ + 14-methyl-3-oxo-hexa-decanoyl-ACP ⇌ NADP + 14-methyl-3-hydroxy-hexa-decanoyl-ACP  (cytosol)
   Genes: MPSY_RS01305

126. 14-methyl-3-hydroxy-hexa-decanoyl-ACP hydro-lyase, EC 4.2.1.0
   14-methyl-3-hydroxy-hexa-decanoyl-ACP → H2O + 14-methyl-trans-hexa-dec-2-enoyl-ACP  (cytosol)

127. 14-methyl-trans-hexa-dec-2-enoyl-ACP:NAD+ oxidoreductase (A-specific), EC 1.3.1.0
   NADH + H+ + 14-methyl-trans-hexa-dec-2-enoyl-ACP → NAD + 14-methyl-hexa-decanoyl-ACP  (cytosol)

128. 14-methyl-hexa-decanoyl-ACP:[acyl-carrier-protein] transferase, EC 2.3.1.0
   CoA + 2 H+ + 14-methyl-hexa-decanoyl-ACP → fa12coa + ACP  (cytosol)

129. 5-methyl-3-oxo-hexanoyl-ACP:NADP+ oxidoreductase, EC 1.1.1.0
   NADPH + H+ + 5-methyl-3-oxo-hexanoyl-ACP ⇌ NADP + 5-methyl-3-hydroxy-hexanoyl-ACP  (cytosol)
   Genes: MPSY_RS01305

130. 5-methyl-3-hydroxy-hexanoyl-ACP hydro-lyase, EC 4.2.1.0
   5-methyl-3-hydroxy-hexanoyl-ACP → H2O + 5-methyl-trans-hex-2-enoyl-ACP  (cytosol)

131. 5-methyl-trans-hex-2-enoyl-ACP:NAD+ oxidoreductase (A-specific), EC 1.3.1.0
   NADH + H+ + 5-methyl-trans-hex-2-enoyl-ACP → NAD + 5-methyl-hexanoyl-ACP  (cytosol)

132. 5-methyl-hexanoyl-ACP:malonyl-[acyl-carrier-protein] C-acyltransferase (decarboxylating), EC 2.3.1.0
   Malonyl-acyl-carrierprotein- + 5-methyl-hexanoyl-ACP → CO2 + ACP + 7-methyl-3-oxo-octanoyl-ACP  (cytosol)

133. 7-methyl-3-oxo-octanoyl-ACP:NADP+ oxidoreductase, EC 1.1.1.0
   NADPH + H+ + 7-methyl-3-oxo-octanoyl-ACP ⇌ NADP + 7-methyl-3-hydroxy-octanoyl-ACP  (cytosol)
   Genes: MPSY_RS01305

134. 7-methyl-3-hydroxy-octanoyl-ACP hydro-lyase, EC 4.2.1.0
   7-methyl-3-hydroxy-octanoyl-ACP → H2O + 7-methyl-trans-oct-2-enoyl-ACP  (cytosol)

135. 7-methyl-trans-oct-2-enoyl-ACP:NAD+ oxidoreductase (A-specific), EC 1.3.1.0
   NADH + H+ + 7-methyl-trans-oct-2-enoyl-ACP → NAD + 7-methyl-octanoyl-ACP  (cytosol)

136. 7-methyl-octanoyl-ACP:malonyl-[acyl-carrier-protein] C-acyltransferase (decarboxylating), EC 2.3.1.0
   Malonyl-acyl-carrierprotein- + 7-methyl-octanoyl-ACP → CO2 + ACP + 9-methyl-3-oxo-decanoyl-ACP  (cytosol)

137. 9-methyl-3-oxo-decanoyl-ACP:NADP+ oxidoreductase, EC 1.1.1.0
   NADPH + H+ + 9-methyl-3-oxo-decanoyl-ACP ⇌ NADP + 9-methyl-3-hydroxy-decanoyl-ACP  (cytosol)
   Genes: MPSY_RS01305

138. 9-methyl-3-hydroxy-decanoyl-ACP hydro-lyase, EC 4.2.1.0
   9-methyl-3-hydroxy-decanoyl-ACP → H2O + 9-methyl-trans-dec-2-enoyl-ACP  (cytosol)

139. 9-methyl-trans-dec-2-enoyl-ACP:NAD+ oxidoreductase (A-specific), EC 1.3.1.0
   NADH + H+ + 9-methyl-trans-dec-2-enoyl-ACP → NAD + 9-methyl-decanoyl-ACP  (cytosol)

140. 9-methyl-decanoyl-ACP:malonyl-[acyl-carrier-protein] C-acyltransferase (decarboxylating), EC 2.3.1.0
   Malonyl-acyl-carrierprotein- + 9-methyl-decanoyl-ACP → CO2 + ACP + 11-methyl-3-oxo-dodecanoyl-ACP  (cytosol)

141. 11-methyl-3-oxo-dodecanoyl-ACP:NADP+ oxidoreductase, EC 1.1.1.0
   NADPH + H+ + 11-methyl-3-oxo-dodecanoyl-ACP ⇌ NADP + 11-methyl-3-hydroxy-dodecanoyl-ACP  (cytosol)
   Genes: MPSY_RS01305

142. 11-methyl-3-hydroxy-dodecanoyl-ACP hydro-lyase, EC 4.2.1.0
   11-methyl-3-hydroxy-dodecanoyl-ACP → H2O + 11-methyl-trans-dodec-2-enoyl-ACP  (cytosol)

143. 11-methyl-trans-dodec-2-enoyl-ACP:NAD+ oxidoreductase (A-specific), EC 1.3.1.0
   NADH + H+ + 11-methyl-trans-dodec-2-enoyl-ACP → NAD + 11-methyl-dodecanoyl-ACP  (cytosol)

144. 11-methyl-dodecanoyl-ACP:malonyl-[acyl-carrier-protein] C-acyltransferase (decarboxylating), EC 2.3.1.0
   Malonyl-acyl-carrierprotein- + 11-methyl-dodecanoyl-ACP → CO2 + ACP + 13-methyl-3-oxo-tetra-decanoyl-ACP  (cytosol)

145. 15-methyl-3-oxo-hexa-decanoyl-ACP:NADP+ oxidoreductase, EC 1.1.1.0
   NADPH + H+ + 15-methyl-3-oxo-hexa-decanoyl-ACP ⇌ NADP + 15-methyl-3-hydroxy-hexa-decanoyl-ACP  (cytosol)
   Genes: MPSY_RS01305

146. 15-methyl-3-hydroxy-hexa-decanoyl-ACP hydro-lyase, EC 4.2.1.0
   15-methyl-3-hydroxy-hexa-decanoyl-ACP → H2O + 15-methyl-trans-hexa-dec-2-enoyl-ACP  (cytosol)

147. 15-methyl-trans-hexa-dec-2-enoyl-ACP:NAD+ oxidoreductase (A-specific), EC 1.3.1.0
   NADH + H+ + 15-methyl-trans-hexa-dec-2-enoyl-ACP → NAD + 15-methyl-hexa-decanoyl-ACP  (cytosol)

148. 15-methyl-hexa-decanoyl-ACP:[acyl-carrier-protein] transferase, EC 2.3.1.0
   CoA + 2 H+ + 15-methyl-hexa-decanoyl-ACP → fa11coa + ACP  (cytosol)

149. peptide-methionine:thioredoxin-disulfide S-oxidoreductase, EC 1.8.4.12
   H2O + trdox + Peptide-L-methionine ⇌ trdrd + Peptide-L-methionine (R)-S-oxide  (cytosol)
   Genes: MPSY_RS07315
   KEGG R07607

150. hydrogen peroxide reductase (thioredoxin), EC 1.11.1.-
   H2O2 + trdrd → 2 H2O + trdox  (cytosol)
   Genes: MPSY_RS08710 and MPSY_RS06085

Genes: MPSY_RS00305, MPSY_RS00590, MPSY_RS07120, MPSY_RS13330, MPSY_RS03435, MPSY_RS13335, MPSY_RS07115, MPSY_RS08375, MPSY_RS03725, MPSY_RS03890, MPSY_RS07125, MPSY_RS00745, MPSY_RS10870, MPSY_RS08915, MPSY_RS14385, MPSY_RS02050, MPSY_RS10825, MPSY_RS01940, MPSY_RS08310, MPSY_RS01305, MPSY_RS00235, MPSY_RS13555, MPSY_RS08250, MPSY_RS08235, MPSY_RS08240, MPSY_RS08245, MPSY_RS12940, MPSY_RS07100, MPSY_RS08480, MPSY_RS03445, MPSY_RS10940, MPSY_RS04090, MPSY_RS09535, MPSY_RS12615, MPSY_RS12680, MPSY_RS06175, MPSY_RS06185, MPSY_RS01220, MPSY_RS06180, MPSY_RS09770, MPSY_RS05565, MPSY_RS09765, MPSY_RS12410, MPSY_RS11135, MPSY_RS00210, MPSY_RS07825, MPSY_RS07700, MPSY_RS10930, MPSY_RS10085, MPSY_RS13120, MPSY_RS07610, MPSY_RS13635, MPSY_RS10860, MPSY_RS03425, MPSY_RS01825, MPSY_RS06750, MPSY_RS11105, MPSY_RS04355, MPSY_RS07315, MPSY_RS10115, MPSY_RS08470, MPSY_RS03415, MPSY_RS12800, MPSY_RS03420, MPSY_RS12905, MPSY_RS13805, MPSY_RS12890, MPSY_RS12900, MPSY_RS12895, MPSY_RS03150, MPSY_RS05575, MPSY_RS08710, MPSY_RS06085